# Tryptophan metabolism - Corynebacterium sphenisci
KEGG pathway csph00380
Organism: Corynebacterium sphenisci (Prokaryotes > Bacteria > Actinomycetota > Corynebacterium)
Genes are placed on KEGG's reference pathway by orthology. The organism may not use every step.
Class: Metabolism > Amino acid metabolism

## Reactions
- 3-Hydroxyanthranilate => Cinnavalininate. 2 3-Hydroxyanthranilate + 4 Oxygen <=> Cinnavalininate + 2 Superoxide + 2 Hydrogen peroxide + 2 H+ (R02670, EC 1.11.1.6). Catalysed by catalase: CSPHI_00325, CSPHI_00705.
- (Indol-3-yl)acetamide => Indole-3-acetate. (Indol-3-yl)acetamide + H2O <=> Indole-3-acetate + Ammonia (R03096, EC 3.5.1.4). Catalysed by amidase: CSPHI_08370, CSPHI_10795, CSPHI_11770.
- 2-Oxoadipate => Glutaryl-CoA. 2-Oxoadipate + CoA + NAD+ <=> Glutaryl-CoA + CO2 + NADH + H+ (R01933, EC 1.2.1.-). Catalysed by dihydrolipoyl dehydrogenase: CSPHI_00975.
- Glutaryl-CoA => Crotonoyl-CoA. Glutaryl-CoA + Electron-transferring flavoprotein <=> Crotonoyl-CoA + Reduced electron-transferring flavoprotein + CO2 (R02488, EC 1.3.8.6). Catalysed by glutaryl-CoA dehydrogenase: CSPHI_11300.
- Crotonoyl-CoA => (S)-3-Hydroxybutanoyl-CoA. (S)-3-Hydroxybutanoyl-CoA <=> Crotonoyl-CoA + H2O (R03026, EC 4.2.1.17). Catalysed by enoyl-CoA hydratase: CSPHI_09915; 3-hydroxyacyl-CoA dehydrogenase / enoyl-CoA hydratase / 3-hydroxybutyryl-CoA epimerase: CSPHI_11510.
- (S)-3-Hydroxybutanoyl-CoA => Acetoacetyl-CoA. (S)-3-Hydroxybutanoyl-CoA + NAD+ <=> Acetoacetyl-CoA + NADH + H+ (R01975, EC 1.1.1.35). Catalysed by 3-hydroxyacyl-CoA dehydrogenase / enoyl-CoA hydratase / 3-hydroxybutyryl-CoA epimerase: CSPHI_11510.
- Acetoacetyl-CoA => Acetyl-CoA. 2 Acetyl-CoA <=> CoA + Acetoacetyl-CoA (R00238, EC 2.3.1.9). Catalysed by acetyl-CoA C-acetyltransferase: CSPHI_02580, CSPHI_10190, CSPHI_11505.
